Organism: Dyella monticola. Proteins placed by automatic annotation (unreviewed entries).

Sub-pathway: FAD from FMN
Step 1 of 1: FAD synthase (EC 2.7.7.2); riboflavin kinase (EC 2.7.1.26). Genes: DWU98_14335 (A0A370WWW9)
  FMN + ATP + H(+) = FAD + diphosphate [RHEA:17237]
  riboflavin + ATP = FMN + ADP + H(+) [RHEA:14357]

Pathway: FAD biosynthesis (cofactor biosynthesis) in Dyella monticola.
